Organism: Microbulbifer rhizosphaerae. Proteins placed by automatic annotation (unreviewed entries).

Member: aldose 1-epimerase (EC 5.1.3.3). Genes: FHS09_001711 (A0A7W4WC70)
  alpha-D-glucose = beta-D-glucose [RHEA:10264]

Pathway: hexose metabolism (carbohydrate metabolism) in Microbulbifer rhizosphaerae.
